Organism: Parasedimentitalea huanghaiensis. Proteins placed by automatic annotation (unreviewed entries).

Sub-pathway: dinitrogen from nitrate
Step 4 of 4: nitrous-oxide reductase (EC 1.7.2.4). Genes: nosZ (GO984_19565, A0A6L6WK37)
  N2 + 2 Fe(III)-[cytochrome c] + H2O = nitrous oxide + 2 Fe(II)-[cytochrome c] + 2 H(+) [RHEA:43108]

Pathway: nitrate reduction (denitrification) (nitrogen metabolism) in Parasedimentitalea huanghaiensis.
